Pathway: Taurine and hypotaurine metabolism - Saccharomyces eubayanus
KEGG pathway seub00430
Organism: Saccharomyces eubayanus (Eukaryotes > Fungi > Ascomycetes > Saccharomycetes)
The steps and any description are KEGG's general ones. This genome's genes are matched to them by orthology.
Class: Metabolism > Metabolism of other amino acids

Reactions:
  L-Cysteate => Taurine. L-Cysteate <=> Taurine + CO2 (R01682, EC 4.1.1.15). Catalysed by glutamate decarboxylase: DI49_4334.
  L-Glutamate => 2-Oxoglutarate. L-Glutamate + NAD+ + H2O <=> 2-Oxoglutarate + Ammonia + NADH + H+ (R00243, EC 1.4.1.2). Catalysed by glutamate dehydrogenase: DI49_0866.
  Taurine => 5-L-Glutamyl-taurine. (5-L-Glutamyl)-peptide + Taurine <=> Peptide + 5-L-Glutamyl-taurine (R01687, EC 2.3.2.2). Catalysed by gamma-glutamyltranspeptidase / glutathione hydrolase: DI49_3804.
  3-Sulfino-L-alanine => Hypotaurine. 3-Sulfino-L-alanine <=> Hypotaurine + CO2 (R02466, EC 4.1.1.15). Catalysed by glutamate decarboxylase: DI49_4334.

Compounds on the reference map, across all species:
Pyruvate; Acetyl-CoA; L-Glutamate; 2-Oxoglutarate; Acetate; L-Alanine; Acetaldehyde; Sulfite; L-Cysteine; Acetyl phosphate; Taurine; L-Cysteate; Hypotaurine; Sulfoacetaldehyde; 3-Sulfino-L-alanine; Cysteamine; Taurocyamine; N-Phosphotaurocyamine; Taurocholate; 2-Hydroxyethanesulfonate; 5-L-Glutamyl-taurine; Aminoacetaldehyde; Sulfoacetate; Sulfoacetyl-CoA

Related pathways:
  Cysteine and methionine metabolism; Cyanoamino acid metabolism; Glutathione metabolism; Pyruvate metabolism; Sulfur metabolism
